A KEGG organism pathway
Organism: Advenella kashmirensis (Prokaryotes > Bacteria > Betaproteobacteria > Advenella)
Genes are placed on KEGG's reference pathway by orthology. The organism may not use every step.

Reaction sequence 1:
1. Nitrate <=> Nitrite. Nitrite + Acceptor + H2O <=> Nitrate + Reduced acceptor (R00798, EC 1.7.99.-). Catalysed by nitrate reductase / nitrite oxidoreductase, alpha subunit: narZ (TKWG_00385); nitrate reductase / nitrite oxidoreductase, beta subunit: narH (TKWG_00405); nitrate reductase gamma subunit: TKWG_00415.
2. Nitrite => Ammonia. Ammonia + 3 NAD+ + 2 H2O <=> Nitrite + 3 NADH + 3 H+ (R00787, EC 1.7.1.4). Catalysed by nitrite reductase [NAD(P)H] small subunit: TKWG_06055; nitrite reductase [NAD(P)H] large subunit: TKWG_06050. Alternatively: Ammonia + 3 NADP+ + 2 H2O <=> Nitrite + 3 NADPH + 3 H+ (R00789, EC 1.7.1.4). Catalysed by nitrite reductase [NAD(P)H] small subunit: TKWG_06055; nitrite reductase [NAD(P)H] large subunit: TKWG_06050.

Further reactions:
Nitrate => Nitrite. Nitrate + Hydroquinone <=> Nitrite + Quinone + H2O (R09497, EC 1.7.5.1). Catalysed by nitrate reductase / nitrite oxidoreductase, alpha subunit: narZ; nitrate reductase / nitrite oxidoreductase, beta subunit: narH; nitrate reductase gamma subunit: TKWG_00415.
L-Glutamate <=> Ammonia. L-Glutamate + NADP+ + H2O <=> 2-Oxoglutarate + Ammonia + NADPH + H+ (R00248, EC 1.4.1.13, 1.4.1.4). Catalysed by glutamate dehydrogenase (NADP+): TKWG_17350; glutamate synthase (NADPH) small chain: gltD (TKWG_03095).
L-Glutamine => L-Glutamate. 2 L-Glutamate + NADP+ <=> L-Glutamine + 2-Oxoglutarate + NADPH + H+ (R00114, EC 1.4.1.13). Catalysed by glutamate synthase (NADPH) small chain: gltD.
CO2 => HCO3-. HCO3- + H+ <=> CO2 + H2O (R10092, EC 4.2.1.1). Catalysed by carbonic anhydrase: TKWG_19675.
2-Nitropropane => Nitrite. Ethylnitronate + Oxygen + Reduced FMN <=> Acetaldehyde + Nitrite + FMN + H2O (R00025, EC 1.13.12.16). Catalysed by nitronate monooxygenase: TKWG_02565, TKWG_02860, TKWG_14780, TKWG_17480.

Other genes on the map:
TKWG_00425: nitrite extrusion protein [K02575]
TKWG_06020: nitrate transporter NrtA [K15576]

Name of this pathway: Nitrogen metabolism - Advenella kashmirensis
KEGG pathway aka00910
Class: Metabolism > Energy metabolism
